GDP-L-fucose biosynthesis via de novo pathway in Gigaspora margarita

Class: Nucleotide-sugar biosynthesis. Proteins placed by automatic annotation (unreviewed entries).

Other members. Genes: F8M41_023067 (A0A8H4AE10)
